Short day regulated expression of florigens

Organism: Oryza brachyantha
Source: Plant Reactome R-OBR-8934108; GO: inflorescence development (GO:0010229)

Inferred computationally, by protein orthology, from the curated rice pathway; names of forms and residue numbers follow that pathway's proteins.

Parent pathway: Inflorescence development

Steps (the source gives no order; links and order are inferred where one step's product is used by another):

(1) Expression of Hd1 under short day photoperiod
Outputs: OB06G19770
Takes place in: nucleoplasm
Leads to: step 3

(2) Homodimerization of HAF1
Equation: 2 LOC102709835 → HAF1 homodimer
Takes place in: nucleoplasm
Where:
  HAF1 homodimer = complex of 2 LOC102709835
Leads to: step 3

(3) Binding of HAF1 to Hd1
Equation: HAF1 homodimer + OB06G19770 → Hd1:HAF1
Takes place in: nucleoplasm
Catalyst: HAF1 homodimer, ubiquitin protein ligase activity
Where:
  Hd1:HAF1 = complex of HAF1 homodimer, OB06G19770
Leads to: step 4

(4) Ubiquitin mediated degradation of Hd1
Equation: Hd1:HAF1 → OB06G19770 {ubiquitinylated lysine}
Takes place in: nucleoplasm

(5) Expression of RFT1 under short day photoperiod
Outputs: Homologues of RFT1
Takes place in: nucleoplasm
Where:
  Homologues of RFT1 = any of LOC102709569, LOC102709849

(6) Expression of COL13
Outputs: OB07G30960
Takes place in: nucleoplasm
Positive regulators: OB03G24740

(7) Expression of COL4
Outputs: OB02G30990
Takes place in: nucleoplasm

(8) Formation of LC2:VIL2 complex
Equation: OB02G13440 + OB12G21680 → LC2:VIL2
Takes place in: nucleoplasm
Where:
  LC2:VIL2 = complex of OB02G13440, OB12G21680

Members (9): LOC102709569, LOC102709835, LOC102709849, OB02G13440, OB02G30990, OB03G24740, OB06G19770, OB07G30960, OB12G21680